EMBL GEMs Staphylococcus auricularis DSM 20609: Methionine Metabolism
Organism: Staphylococcus auricularis DSM 20609
17 reactions and 10 genes.
The model file names no subsystems; reactions are grouped by the subsystem or pathway that their identifiers have in BiGG, VMH, KEGG or MetaCyc, so a group may be only a fragment of its pathway.

1. Homoserine O trans acetylase (HSERTA), EC 2.3.1.31
   Acetyl-CoA + L-Homoserine <=> CoA + O Acetyl L homoserine  (cytosol)
   Genes: metX

2. O acetylhomoserine  thiol  lyase (AHSERL2), EC 2.5.1.49
   Hydrogen sulfide + O Acetyl L homoserine => Acetate + H+ + L-Homocysteine  (cytosol)

3. Homocysteine S-methyltransferase (HCYSMT), EC 2.1.1.10
   S-Adenosyl-L-methionine + L-Homocysteine => S-Adenosyl-L-homocysteine + H+ + L-Methionine  (cytosol)
   Genes: I6G39_RS00745

4. S-adenosylhomocysteine nucleosidase (AHCYSNS), EC 3.2.2.9
   S-Adenosyl-L-homocysteine + H2O => Adenine + S-Ribosyl-L-homocysteine  (cytosol)
   Genes: I6G39_RS05570

5. S-ribosylhomocysteine cleavage enzyme (RHCCE), EC 4.4.1.21
   S-Ribosyl-L-homocysteine => 4,5-dihydroxy-2,3-pentanedione + L-Homocysteine  (cytosol)
   Genes: I6G39_RS03335

6. 4,5-dihydroxy-2,3-pentanedione cyclization (spontaneous) (DHPTDCs)
   4,5-dihydroxy-2,3-pentanedione => H2O + 4-hydroxy-5-methyl-3(2H)-furanone  (cytosol)
   Genes: none (spontaneous)

7. Methionine synthase (METS), EC 2.1.1.13
   5-Methyltetrahydrofolate + L-Homocysteine => H+ + L-Methionine + 5,6,7,8-Tetrahydrofolate  (cytosol)
   Genes: WP_059107064.1 and I6G39_RS00745

8. Methionine adenosyltransferase (METAT), EC 2.5.1.6
   ATP + H2O + L-Methionine => S-Adenosyl-L-methionine + Phosphate + Diphosphate  (cytosol)
   Genes: metK

9. Cytosine 5 methyltransferase (CYTOM), EC 2.1.1.37
   S-Adenosyl-L-methionine + Cytosine <=> S-Adenosyl-L-homocysteine + H+ + 5-Methylcytosine  (cytosol)

10. Methionine oxidation (spontaneous) (METOX1s)
   Hydrogen peroxide + L-Methionine => H2O + L-Methionine Sulfoxide  (cytosol)
   Genes: none (spontaneous)

11. L-methionine-S-oxide reductase (METSOXR1), EC 1.8.4.14
   L-Methionine Sulfoxide + Reduced thioredoxin => H2O + L-Methionine + Oxidized thioredoxin  (cytosol)
   Genes: I6G39_RS00885

12. Methionine oxidation 2 (spontaneous) (METOX2s)
   Hydrogen peroxide + L-Methionine => H2O + L-methionine-R-sulfoxide  (cytosol)
   Genes: none (spontaneous)

13. L-methionine-R-sulfoxide reductase (METSOXR2), EC 1.8.4.14
   L-methionine-R-sulfoxide + Reduced thioredoxin => H2O + L-Methionine + Oxidized thioredoxin  (cytosol)
   Genes: I6G39_RS00885

14. Homoserine O-succinyltransferase (HSST), EC 2.3.1.46
   L-Homoserine + Succinyl-CoA => CoA + O-Succinyl-L-homoserine  (cytosol)

15. O-succinylhomoserine lyase (L-cysteine) (SHSL1), EC 2.5.1.48
   L-Cysteine + O-Succinyl-L-homoserine => L-Cystathionine + H+ + Succinate  (cytosol)
   Genes: I6G39_RS00755

16. Cystathionine b-lyase (CYSTL), EC 4.4.1.8
   L-Cystathionine + H2O => L-Homocysteine + Ammonium + Pyruvate  (cytosol)
   Genes: metC

17. O succinylhomoserine lyase  elimination   reversible (SHSL4r), EC 4.2.99.9
   H2O + O-Succinyl-L-homoserine => 2-Oxobutanoate + H+ + Ammonium + Succinate  (cytosol)
   Genes: I6G39_RS10115